A KEGG organism pathway
Organism: Bubalus kerabau (carabao) (Eukaryotes > Animals > Mammals > Artiodactyla)
Genes are placed on KEGG's reference pathway by orthology. The organism may not use every step.
Only part of this genome's gene assignments is listed here.

Genes:
  MRPL10 (129649080): large subunit ribosomal protein L10 [K02864]
  129630015: large subunit ribosomal protein L10Ae [K02865]
  RPL10A (129645999): large subunit ribosomal protein L10Ae [K02865]
  RPL10L (129620572): large subunit ribosomal protein L10e [K02866]
  RPL10 (129638753): large subunit ribosomal protein L10e [K02866]
  MRPL11 (129653581): large subunit ribosomal protein L11 [K02867]
  129628041: large subunit ribosomal protein L11e [K02868]
  RPL11 (129647063): large subunit ribosomal protein L11e [K02868]
  129654932: 60S ribosomal protein L12-like [K02870]
  RPL13 (129631528): large subunit ribosomal protein L13e [K02873]
  129646426: large subunit ribosomal protein L13e [K02873]
  129623151: large subunit ribosomal protein L14e [K02875]
  RPL14 (129635258): large subunit ribosomal protein L14e [K02875]
  MRPL15 (129626682): large subunit ribosomal protein L15 [K02876]
  RPL15 (129642928): large subunit ribosomal protein L15e [K02877]
  MRPL16 (129627726): large subunit ribosomal protein L16 [K02878]
  MRPL18 (129620230): large subunit ribosomal protein L18 [K02881]
  RPL18A (129623709): large subunit ribosomal protein L18Ae [K02882]
  129632931: large subunit ribosomal protein L18Ae [K02882]
  RPL18 (129630886): large subunit ribosomal protein L18e [K02883]
  129656150: large subunit ribosomal protein L18e [K02883]
  129649044: large subunit ribosomal protein L19e [K02885]
  MRPL20 (129653155): large subunit ribosomal protein L20 [K02887]
  MRPL21 (129652236): large subunit ribosomal protein L21 [K02888]
  129650517: 60S ribosomal protein L23a-like [K02893]
  RPL23 (129649053): large subunit ribosomal protein L23e [K02894]
  MRPL24 (129654606): large subunit ribosomal protein L24 [K02895]
  129639779: 60S ribosomal protein L24-like [K02896]
  129632351: 60S ribosomal protein L26 [K02898]
  129657476: 60S ribosomal protein L26 [K02898]
  MRPL27 (129649142): large subunit ribosomal protein L27 [K02899]
  RPL27 (129648948): large subunit ribosomal protein L27e [K02901]
  MRPL28 (129637536): large subunit ribosomal protein L28 [K02902]
  RPL28 (129631559): large subunit ribosomal protein L28e [K02903]
  MRPL3 (129644196): large subunit ribosomal protein L3 [K02906]
  MRPL30 (129622784): large subunit ribosomal protein L30 [K02907]
  129624123: 60S ribosomal protein L30-like [K02908]
  RPL31 (129622794): large subunit ribosomal protein L31e [K02910]
  129639266: large subunit ribosomal protein L31e [K02910]
  RPL32 (129635445): large subunit ribosomal protein L32e [K02912]
  129650009: large subunit ribosomal protein L32e [K02912]
  MRPL34 (129623876): large subunit ribosomal protein L34 [K02914]
  129632829: large subunit ribosomal protein L34e [K02915]
  RPL34 (129657592): large subunit ribosomal protein L34e [K02915]
  129638847: large subunit ribosomal protein L35Ae [K02917]
  RPL35A (129643655): large subunit ribosomal protein L35Ae [K02917]
  RPL35 (129623541): large subunit ribosomal protein L35e [K02918]
  MRPL36 (129632957): large subunit ribosomal protein L36 [K02919]
  RPL36 (129627080): large subunit ribosomal protein L36e [K02920]
  RPL37A (129646745): large subunit ribosomal protein L37Ae [K02921]
  129646413: 60S ribosomal protein L37-like [K02922]
  129628401: 60S ribosomal protein L39-like [K02924]
  129659240: 60S ribosomal protein L39 [K02924]
  RPL3L (129637541): large subunit ribosomal protein L3e [K02925]
  RPL3 (129642452): large subunit ribosomal protein L3e [K02925]
  UBA52 (129623612): ubiquitin-large subunit ribosomal protein L40e [K02927]
  129647815: ubiquitin-large subunit ribosomal protein L40e [K02927]
  RPL4 (129620922): large subunit ribosomal protein L4e [K02930]
  129638724: large subunit ribosomal protein L4e [K02930]
  MRPL12 (129648754): large subunit ribosomal protein L7/L12 [K02935]
  129653752: 60S ribosomal protein L7-like [K02937]
  RPL8 (129626455): large subunit ribosomal protein L8e [K02938]
  129630357: 60S ribosomal protein L9-like [K02940]
  RPLP0 (129630159): large subunit ribosomal protein LP0 [K02941]
  129640115: 60S acidic ribosomal protein P1-like [K02942]
  RPLP2 (129652181): large subunit ribosomal protein LP2 [K02943]
  RPS10 (129646023): small subunit ribosomal protein S10e [K02947]
  RPS11 (129631827): small subunit ribosomal protein S11e [K02949]
  129644630: small subunit ribosomal protein S11e [K02949]
  MRPS12 (129632545): small subunit ribosomal protein S12 [K02950]
  MRPS14 (129653238): small subunit ribosomal protein S14 [K02954]
  RPS14 (129635543): small subunit ribosomal protein S14e [K02955]
  129647981: small subunit ribosomal protein S14e [K02955]
  129633200: 40S ribosomal protein S15a-like [K02957]
  129647608: 40S ribosomal protein S15a-like [K02957]
  RPS15 (129631954): small subunit ribosomal protein S15e [K02958]
  MRPS16 (129620099): small subunit ribosomal protein S16 [K02959]
  MRPS17 (129637889): small subunit ribosomal protein S17 [K02961]
  129620639: small subunit ribosomal protein S17e [K02962]
  MRPS18A (129645859): small subunit ribosomal protein S18 [K02963]
  MRPS18C (129658065): small subunit ribosomal protein S18 [K02963]
  RPS19 (129631404): small subunit ribosomal protein S19e [K02966]
  MRPS2 (129623745): small subunit ribosomal protein S2 [K02967]
  MRPS21 (129654784): small subunit ribosomal protein S21 [K02970]
  RPS21 (129625747): small subunit ribosomal protein S21e [K02971]
  RPS23 (129638606): small subunit ribosomal protein S23e [K02973]
  129646253: small subunit ribosomal protein S23e [K02973]
  129644309: 40S ribosomal protein S24-like [K02974]
  129658500: 40S ribosomal protein S24-like [K02974]
  RPS26 (129649725): small ribosomal subunit protein eS26 [K02976]
  RPS27A (129623085): ubiquitin-ribosomal protein eS31 fusion protein [K02977]
  129657441: ubiquitin-40S ribosomal protein S27a [K02977]
  RPS28 (129626657): small subunit ribosomal protein S28e [K02979]
  129635132: small subunit ribosomal protein S2e [K02981]
  RPS2 (129637775): small subunit ribosomal protein S2e [K02981]
  FAU (129652349): small subunit ribosomal protein S30e [K02983]
  RPS3A (129630087): small subunit ribosomal protein S3Ae [K02984]
  129658655: 40S ribosomal protein S4, X isoform-like [K02987]
  MRPS5 (129622735): small subunit ribosomal protein S5 [K02988]
  MRPS6 (129643307): small subunit ribosomal protein S6 [K02990]
  129656304: 40S ribosomal protein S6-like [K02991]
  MRPS7 (129648632): small subunit ribosomal protein S7 [K02992]
  RPS7 (129650740): small subunit ribosomal protein S7e [K02993]
  RPS8 (129655545): small subunit ribosomal protein S8e [K02995]
  MRPS9 (129622815): small subunit ribosomal protein S9 [K02996]
  RPS9 (129630990): small subunit ribosomal protein S9e [K02997]
  RPSA (129634898): small subunit ribosomal protein SAe [K02998]
  129635592: small subunit ribosomal protein SAe [K02998]
  RACK1 (129631296): guanine nucleotide-binding protein subunit beta-2-like 1 protein [K14753]
  MRPS22 (129644124): small subunit ribosomal protein S22 [K17401]
  MRPS23 (129649752): small subunit ribosomal protein S23 [K17402]
  MRPS25 (129635104): small subunit ribosomal protein S25 [K17404]
  MRPS26 (129625689): small subunit ribosomal protein S26 [K17405]
  MRPS28 (129626841): small subunit ribosomal protein S28 [K17407]
  DAP3 (129654645): small subunit ribosomal protein S29 [K17408]
  MRPS30 (129632940): small subunit ribosomal protein S30 [K17409]
  MRPS31 (129624407): small subunit ribosomal protein S31 [K17410]
  MRPS33 (129659584): small subunit ribosomal protein S33 [K17411]
  MRPS34 (129637978): small subunit ribosomal protein S34 [K17412]
  MRPS35 (129646487): small subunit ribosomal protein S35 [K17413]
  129658802: small subunit ribosomal protein S35 [K17413]
  KGD4 (129632801): small subunit ribosomal protein S36 [K17414]
  MRPL37 (129655418): large subunit ribosomal protein L37 [K17418]
  MRPL38 (129648653): large subunit ribosomal protein L38 [K17419]
  MRPL39 (129643365): large subunit ribosomal protein L39 [K17420]
  MRPL41 (129623787): large subunit ribosomal protein L41 [K17422]
  MRPL42 (129655314): large subunit ribosomal protein L42 [K17423]
  MRPL43 (129636870): large subunit ribosomal protein L43 [K17424]
  MRPL44 (129646824): large subunit ribosomal protein L44 [K17425; EC 3.1.26.-]
  MRPL46 (129633996): large subunit ribosomal protein L46 [K17427]
  MRPL49 (129652348): large subunit ribosomal protein L49 [K17430]
  MRPL50 (129650555): large subunit ribosomal protein L50 [K17431]
  MRPL54 (129627659): large subunit ribosomal protein L54 [K17435]
  PTCD3 (129623171): pentatricopeptide repeat domain-containing protein 3 (small subunit ribosomal protein S39) [K17659]

This pathway is Ribosome - Bubalus kerabau (carabao).
KEGG pathway bke03010
Class: Genetic Information Processing > Translation
